Iron uptake and transport in root vascular system

Organism: Panicum hallii var. hallii ("HAL2")
Source: Plant Reactome R-PHH-9025727; GO: iron ion transport (GO:0006826)

Inferred computationally, by protein orthology, from the curated rice pathway; names of forms and residue numbers follow that pathway's proteins.

Parent pathway: Response to iron deficiency

Steps (the source gives no order; links and order are inferred where one step's product is used by another):

1. Export of Fe(II)-NA from xylem cell to extracellular space
Reaction: Fe(II)-NA [cytosol] → Fe(II)-NA [extracellular region]
Where:
  Fe(II)-NA = complex of nicotianamine, Fe2+
  nicotianamine = (S,S,S)-nicotianamine
Next: step 2

2. Import of Fe(II)-NA from extracelluar space to phloem cell
Reaction: Fe(II)-NA [extracellular region] → Fe(II)-NA [cytosol]
Enzyme or catalyst: GQ55_1G320700 [plasma membrane], iron-nicotianamine transmembrane transporter activity
Next: step 1

3. DMA efflux mediated by TOM1
Reaction: 2'-deoxymugineic acid [cytosol] → 2'-deoxymugineic acid [extracellular region]
Enzyme or catalyst: GQ55_3G062300 [plasma membrane], transmembrane transporter activity
Follows, from another pathway: Synthesis of DMA (in Mugineic acid biosynthesis)

4. Fe(III)-DMA influx through YSL16 membrane transporter
Reaction: Fe(III)-DMA [extracellular region] → Fe(III)-DMA [cytosol]
Enzyme or catalyst: Homologues of YSL16 [plasma membrane], iron chelate transmembrane transporter activity
Where:
  Fe(III)-DMA = complex of 2'-deoxymugineic acid, Fe3+
  Homologues of YSL16 = any of GQ55_7G230600, GQ55_9G206500

5. Fe(II) influx through IRT1 membrane transporter
Reaction: Fe2+ [extracellular region] → Fe2+ [cytosol]

6. Fe(II) influx through IRT2 membrane transporter
Reaction: Fe2+ [extracellular region] → Fe2+ [cytosol]
Enzyme or catalyst: GQ55_9G137800 [plasma membrane], zinc ion transmembrane transporter activity

7. Fe(II) influx through NRAMP1 membrane transporter
Reaction: Fe2+ [extracellular region] → Fe2+ [cytosol]
Enzyme or catalyst: GQ55_2G069600 [plasma membrane], iron ion transmembrane transporter activity

8. Export of Fe(II) from xylem cell to extracellular space
Reaction: Fe2+ [cytosol] → Fe2+ [extracellular region]

9. Import of Fe(II) from extracellular space to phloem cell
Reaction: Fe2+ [extracellular region] → Fe2+ [cytosol]
Enzyme or catalyst: GQ55_9G137800 [plasma membrane], zinc ion transmembrane transporter activity

10. DMA efflux mediated by TOM2
Reaction: 2'-deoxymugineic acid [cytosol] → 2'-deoxymugineic acid [extracellular region]
Enzyme or catalyst: Homologues of TOM2 [plasma membrane], transmembrane transporter activity
Where:
  Homologues of TOM2 = any of GQ55_3G019700, GQ55_8G021400
Follows, from another pathway: Synthesis of DMA (in Mugineic acid biosynthesis)

Genes (8): GQ55_1G320700, GQ55_2G069600, GQ55_3G019700, GQ55_3G062300, GQ55_7G230600, GQ55_8G021400, GQ55_9G137800, GQ55_9G206500